# Protein homeostasis > ubiquitin-proteasome system > ubiquitin-fold protein conjugation > ubiquitin conjugation (ubiquitylation) > ubiquitin-ligase E3 activities > RBR-type E3 ligase activities

Organism: Trifolium pratense
Source: MapMan bin assignment (PLAZA 5.0)

Protein homeostasis > ubiquitin-proteasome system > ubiquitin-fold protein conjugation > ubiquitin conjugation (ubiquitylation) > ubiquitin-ligase E3 activities > RBR-type E3 ligase activities > E3 ubiquitin ligase (RBR-Ariadne) (7):
TPR.G28048, TPR.G12421, TPR.G841, TPR.G18853, TPR.G34251, TPR.G32338, TPR.G12359

Protein homeostasis > ubiquitin-proteasome system > ubiquitin-fold protein conjugation > ubiquitin conjugation (ubiquitylation) > ubiquitin-ligase E3 activities > RBR-type E3 ligase activities > E3 ubiquitin ligase (ARA54) (3):
TPR.G8112, TPR.G18487, TPR.G8110

Protein homeostasis > ubiquitin-proteasome system > ubiquitin-fold protein conjugation > ubiquitin conjugation (ubiquitylation) > ubiquitin-ligase E3 activities > RBR-type E3 ligase activities > E3 ubiquitin ligase (RBR-Helicase) (2):
TPR.G1396, TPR.G30542

Protein homeostasis > ubiquitin-proteasome system > ubiquitin-fold protein conjugation > ubiquitin conjugation (ubiquitylation) > ubiquitin-ligase E3 activities > RBR-type E3 ligase activities > plant-specific E3 ubiquitin ligase (RSL/RFA) (19):
TPR.G28739 TPR.G31077 TPR.G13268 TPR.G16665 TPR.G18160 TPR.G14688 TPR.G14672 TPR.G36737 TPR.G35404 TPR.G21847 TPR.G14922 TPR.G5490 TPR.G31803 TPR.G17509 TPR.G5463 TPR.G13281 TPR.G18149 TPR.G31801 TPR.G5489

Identifier: 19.2.2.1.4.4
Parent bin: Protein homeostasis > ubiquitin-proteasome system > ubiquitin-fold protein conjugation > ubiquitin conjugation (ubiquitylation) > ubiquitin-ligase E3 activities
Child terms with annotated genes: Protein homeostasis > ubiquitin-proteasome system > ubiquitin-fold protein conjugation > ubiquitin conjugation (ubiquitylation) > ubiquitin-ligase E3 activities > RBR-type E3 ligase activities > E3 ubiquitin ligase (RBR-Ariadne) (7); Protein homeostasis > ubiquitin-proteasome system > ubiquitin-fold protein conjugation > ubiquitin conjugation (ubiquitylation) > ubiquitin-ligase E3 activities > RBR-type E3 ligase activities > E3 ubiquitin ligase (ARA54) (3); Protein homeostasis > ubiquitin-proteasome system > ubiquitin-fold protein conjugation > ubiquitin conjugation (ubiquitylation) > ubiquitin-ligase E3 activities > RBR-type E3 ligase activities > E3 ubiquitin ligase (RBR-Helicase) (2); Protein homeostasis > ubiquitin-proteasome system > ubiquitin-fold protein conjugation > ubiquitin conjugation (ubiquitylation) > ubiquitin-ligase E3 activities > RBR-type E3 ligase activities > plant-specific E3 ubiquitin ligase (RSL/RFA) (19)
